Ubiquinone and other terpenoid-quinone biosynthesis - Streptomyces armeniacus
KEGG pathway sarm00130
Organism: Streptomyces armeniacus (Prokaryotes > Bacteria > Actinomycetota > Streptomyces)
Genes are placed on KEGG's reference pathway by orthology. The organism may not use every step.
Class: Metabolism > Metabolism of cofactors and vitamins

Ubiquinone (UQ), also called coenzyme Q, and plastoquinone (PQ) are electron carriers in oxidative phosphorylation and photosynthesis, respectively. The quinoid nucleus of ubiquinone is derived from the shikimate pathway; 4-hydroxybenzoate is directly formed from chorismate in bacteria, while it can be formed from either chorismate or tyrosine in yeast. The following biosynthesis of terpenoid moiety involves reactions of prenylation, decarboxylation, and three hydroxylations alternating with three methylations. The order of these reactions are somewhat different between bacteria and yeast. Phylloquinone (vitamin K1), menaquinone (vitamin K2), and tocopherol (vitamin E) are fat-soluble vitamins. Phylloquinone is a compound present in all photosynthetic plants serving as a cofactor for photosystem I-mediated electron transport. Menaquinone is an obligatory component of the electron-transfer pathway in bacteria.

Menaquinone biosynthesis, futalosine pathway (module M00930, complete in this genome):
1. Chorismate => 3-[(1-Carboxyvinyl)oxy]benzoate. Chorismate <=> 3-[(1-Carboxyvinyl)oxy]benzoate + H2O (R10666, EC 4.2.1.151). Catalysed by chorismate dehydratase: DVA86_10760.
2. 3-[(1-Carboxyvinyl)oxy]benzoate => 6-Amino-6-deoxyfutalosine. S-Adenosyl-L-methionine + 3-[(1-Carboxyvinyl)oxy]benzoate + H2O <=> 6-Amino-6-deoxyfutalosine + L-Methionine + HCO3- (R10667, EC 2.5.1.120). Catalysed by aminodeoxyfutalosine synthase: DVA86_10820.
3. 6-Amino-6-deoxyfutalosine => Futalosine. 6-Amino-6-deoxyfutalosine + H2O <=> Futalosine + Ammonia (R10695, EC 3.5.4.40). Catalysed by aminodeoxyfutalosine deaminase: DVA86_11905.
4. Futalosine => Dehypoxanthine futalosine. Futalosine + H2O <=> Dehypoxanthine futalosine + Hypoxanthine (R08587, EC 3.2.2.26). Catalysed by futalosine hydrolase: mqnB (DVA86_06235).
5. Dehypoxanthine futalosine => Cyclic dehypoxanthine futalosine. Dehypoxanthine futalosine + S-Adenosyl-L-methionine <=> Cyclic dehypoxanthine futalosine + 5'-Deoxyadenosine + L-Methionine (R08588, EC 1.21.98.1). Catalysed by cyclic dehypoxanthinyl futalosine synthase: mqnC (DVA86_10750).
6. Cyclic dehypoxanthine futalosine => 1,4-Dihydroxy-6-naphthoate. Cyclic dehypoxanthine futalosine <=> 1,4-Dihydroxy-6-naphthoate + Glycerone (R08589, EC 4.1.99.29). Catalysed by 5,8-dihydroxy-2-naphthoate synthase: DVA86_06240.

Further reactions:
* 4-Hydroxybenzoate + all-trans-Polyprenyl diphosphate => 4-Hydroxy-3-polyprenylbenzoate. all-trans-Polyprenyl diphosphate + 4-Hydroxybenzoate <=> 4-Hydroxy-3-polyprenylbenzoate + Diphosphate (R05000, EC 2.5.1.39). Catalysed by 4-hydroxybenzoate polyprenyltransferase: DVA86_10840.
* 2-Methoxy-6-all-trans-polyprenyl-1,4-benzoquinol => 5-Methoxy-2-methyl-3-(all-trans-polyprenyl)benzene-1,4-diol. S-Adenosyl-L-methionine + 2-Methoxy-6-all-trans-polyprenyl-1,4-benzoquinol <=> S-Adenosyl-L-homocysteine + 5-Methoxy-2-methyl-3-(all-trans-polyprenyl)benzene-1,4-diol (R09737, EC 2.1.1.201). Catalysed by demethylmenaquinone methyltransferase / 2-methoxy-6-polyprenyl-1,4-benzoquinol methylase: DVA86_10745.
* Demethylmenaquinol => Menaquinol. Demethylmenaquinol + S-Adenosyl-L-methionine <=> Menaquinol + S-Adenosyl-L-homocysteine (R09736, EC 2.1.1.163). Catalysed by demethylmenaquinone methyltransferase / 2-methoxy-6-polyprenyl-1,4-benzoquinol methylase: DVA86_10745.
* 4-Hydroxy-3-polyprenylbenzoate => 2-Polyprenylphenol. 2-Polyprenylphenol + CO2 <=> 4-Hydroxy-3-polyprenylbenzoate (R04985, EC 4.1.1.98). Catalysed by 4-hydroxy-3-polyprenylbenzoate decarboxylase: DVA86_10845; flavin prenyltransferase: DVA86_10830.
* Phylloquinone => Phylloquinol. Phylloquinone + NADH + H+ <=> Phylloquinol + NAD+ (R03816, EC 1.6.5.2). Catalysed by NAD(P)H dehydrogenase (quinone): DVA86_05845; NAD(P)H dehydrogenase (quinone): DVA86_23825; NAD(P)H dehydrogenase (quinone): DVA86_23840.
* Menaquinone => Menaquinol. Menaquinone + H+ + NADH <=> Menaquinol + NAD+ (R02964, EC 1.6.5.2). Catalysed by NAD(P)H dehydrogenase (quinone): DVA86_05845; NAD(P)H dehydrogenase (quinone): DVA86_23825; NAD(P)H dehydrogenase (quinone): DVA86_23840.
* 3-(4-Hydroxyphenyl)pyruvate => Homogentisate. 3-(4-Hydroxyphenyl)pyruvate + Oxygen <=> Homogentisate + CO2 (R02521, EC 1.13.11.27). Catalysed by 4-hydroxyphenylpyruvate dioxygenase: hppD (DVA86_11450).
* 2-Polyprenyl-6-methoxy-1,4-benzoquinone + S-Adenosyl-L-methionine <=> 2-Polyprenyl-3-methyl-6-methoxy-1,4-benzoquinone + S-Adenosyl-L-homocysteine (R08774). Catalysed by demethylmenaquinone methyltransferase / 2-methoxy-6-polyprenyl-1,4-benzoquinol methylase: DVA86_10745.

Modules complete in this genome:
* Menaquinone biosynthesis, futalosine pathway (M00930)
